Organism: Paenibacillus glucanolyticus. Proteins placed by automatic annotation (unreviewed entries).

Sub-pathway: D-fructose 6-phosphate from D-ribulose 5-phosphate and formaldehyde
Step 1 of 2: 3-hexulose-6-phosphate synthase (EC 4.1.2.43). Genes: AWU65_25555 (A0A163DWQ4)
  D-ribulose 5-phosphate + formaldehyde = D-arabino-hex-3-ulose 6-phosphate [RHEA:25201]

Pathway: formaldehyde assimilation via RuMP pathway (one-carbon metabolism) in Paenibacillus glucanolyticus.
